L-proline biosynthesis in Pseudomonas rhizosphaerae

Class: Amino-acid biosynthesis. Proteins placed by automatic annotation (unreviewed entries).

Sub-pathway: L-glutamate 5-semialdehyde from L-glutamate
Step 1 of 2: glutamate 5-kinase (EC 2.7.2.11). Genes: proB (LT40_19745, A0A089YV72)
  L-glutamate + ATP = L-glutamyl 5-phosphate + ADP [RHEA:14877]
Step 2 of 2: glutamate-5-semialdehyde dehydrogenase (EC 1.2.1.41). Genes: proA (LT40_19100, A0A089YUX7)
  L-glutamate 5-semialdehyde + phosphate + NADP(+) = L-glutamyl 5-phosphate + NADPH + H(+) [RHEA:19541]

Sub-pathway: L-proline from L-glutamate 5-semialdehyde
Step 1 of 1: pyrroline-5-carboxylate reductase (EC 1.5.1.2). Genes: proC (LT40_14865, A0A089YQ70)
  L-proline + NADP(+) = (S)-1-pyrroline-5-carboxylate + NADPH + 2 H(+) [RHEA:14109]
  L-proline + NAD(+) = (S)-1-pyrroline-5-carboxylate + NADH + 2 H(+) [RHEA:14105]
